Protein modification > methylation > glutamate O-carboxy-methyltransferase
Oryza alta, MapMan bin assignment (PLAZA 5.0)

Identifier: 18.10.1
Parent bin: Protein modification > methylation

Genes assigned to this bin (2):
- GWHGAZTO093594
- GWHGAZTO046763
